A KEGG organism pathway
Organism: Antarctobacter heliothermus (Prokaryotes > Bacteria > Alphaproteobacteria > Antarctobacter)
Projected from a reference pathway through KEGG orthologs, so not all of it need apply to this organism.

Reactions:
* L-Tyrosine <=> 3-(4-Hydroxyphenyl)pyruvate. L-Tyrosine + 2-Oxoglutarate <=> 3-(4-Hydroxyphenyl)pyruvate + L-Glutamate (R00734, EC 2.6.1.1, 2.6.1.9). Catalysed by aspartate aminotransferase: ANTHELSMS3_01855, ANTHELSMS3_04101; aspartate aminotransferase: tyrB (ANTHELSMS3_01926); histidinol-phosphate aminotransferase: ANTHELSMS3_01140, ANTHELSMS3_02568, ANTHELSMS3_02622.
* Prephenate => 3-(4-Hydroxyphenyl)pyruvate. Prephenate + NAD+ <=> 3-(4-Hydroxyphenyl)pyruvate + CO2 + NADH + H+ (R01728, EC 1.3.1.12). Catalysed by cyclohexadieny/prephenate dehydrogenase: tyrA (ANTHELSMS3_01141).

Name of this pathway: Novobiocin biosynthesis - Antarctobacter heliothermus
KEGG pathway aht00401
Class: Metabolism > Biosynthesis of other secondary metabolites
